Pathway: Steroid biosynthesis - Halosimplex pelagicum
KEGG pathway hpel00100
Organism: Halosimplex pelagicum (Prokaryotes > Archaea > Methanobacteriota > Halosimplex)
Derived from the reference map by orthology, which does not show that the pathway is active here.
Class: Metabolism > Lipid metabolism

Reactions
trans,trans-Farnesyl diphosphate => Presqualene diphosphate. 2 trans,trans-Farnesyl diphosphate <=> Diphosphate + Presqualene diphosphate (R00702, EC 2.5.1.21). Catalysed by farnesyl-diphosphate farnesyltransferase: HZS54_21650.
Presqualene diphosphate => Squalene. Presqualene diphosphate + NADPH + H+ <=> Diphosphate + Squalene + NADP+ (R02872, EC 2.5.1.21). Catalysed by farnesyl-diphosphate farnesyltransferase: HZS54_21650.
